Photosynthesis > photophosphorylation > photosystem II > assembly > psbA-translation activator (HCF173)
Carica papaya, MapMan bin assignment (PLAZA 5.0)

Identifier: 1.1.1.3.19
Parent bin: Photosynthesis > photophosphorylation > photosystem II > assembly

Genes assigned to this bin (1):
- Cpa.g.sc4293.2
